Pathway: Glycerophospholipid metabolism - Salinimicrobium tongyeongense
KEGG pathway sahn00564
Organism: Salinimicrobium tongyeongense (Prokaryotes > Bacteria > Bacteroidota > Salinimicrobium)
The steps and any description are KEGG's general ones. This genome's genes are matched to them by orthology.
Only part of this genome's gene assignments is listed here.
Class: Metabolism > Lipid metabolism

Phosphatidylethanolamine (PE) biosynthesis, PA => PS => PE (module M00093, complete in this genome)
(1) Phosphatidate => CDP-diacylglycerol. CTP + Phosphatidate <=> Diphosphate + CDP-diacylglycerol (R01799, EC 2.7.7.41). Catalysed by phosphatidate cytidylyltransferase: JRG66_10555.
(2) CDP-diacylglycerol => Phosphatidylserine. CDP-diacylglycerol + L-Serine <=> CMP + Phosphatidylserine (R01800, EC 2.7.8.8). Catalysed by CDP-diacylglycerol---serine O-phosphatidyltransferase: JRG66_12310.
(3) Phosphatidylserine => Phosphatidylethanolamine. Phosphatidylserine <=> Phosphatidylethanolamine + CO2 (R02055, EC 4.1.1.65). Catalysed by phosphatidylserine decarboxylase: JRG66_10550.

Further reactions
1,2-Diacyl-sn-glycerol => Phosphatidate. ATP + 1,2-Diacyl-sn-glycerol <=> ADP + Phosphatidate (R02240, EC 2.7.1.107). Catalysed by diacylglycerol kinase (ATP): JRG66_00720.
Phosphatidylcholine => 1-Acyl-sn-glycero-3-phosphocholine. Phosphatidylcholine + H2O <=> 1-Acyl-sn-glycero-3-phosphocholine + Fatty acid (R01315, EC 3.1.1.4). Catalysed by phospholipase A1/A2: JRG66_14970.
Phosphatidylcholine => 2-Acyl-sn-glycero-3-phosphocholine. Phosphatidylcholine + H2O <=> 2-Acyl-sn-glycero-3-phosphocholine + Fatty acid (R01316, EC 3.1.1.32). Catalysed by phospholipase A1/A2: JRG66_14970.
sn-Glycerol 3-phosphate <=> Glycerone phosphate. sn-Glycerol 3-phosphate + NAD+ <=> Glycerone phosphate + NADH + H+ (R00842, EC 1.1.1.94). Catalysed by glycerol-3-phosphate dehydrogenase (NAD(P)+): JRG66_08205.
1-Acyl-sn-glycerol 3-phosphate => Phosphatidate. Phosphatidate + CoA <=> 1-Acyl-sn-glycerol 3-phosphate + Acyl-CoA (R02241, EC 2.3.1.51). Catalysed by 1-acyl-sn-glycerol-3-phosphate acyltransferase: JRG66_06765, JRG66_06985.
sn-Glycerol 3-phosphate <=> Glycerone phosphate. sn-Glycerol 3-phosphate + NADP+ <=> Glycerone phosphate + NADPH + H+ (R00844, EC 1.1.1.94). Catalysed by glycerol-3-phosphate dehydrogenase (NAD(P)+): JRG66_08205.
Phosphatidylserine => 2-Acyl-sn-glycero-3-phosphoserine. Phosphatidylserine + H2O <=> 2-Acyl-sn-glycero-3-phosphoserine + Fatty acid (R04034, EC 3.1.1.32). Catalysed by phospholipase A1/A2: JRG66_14970.
Phosphatidylethanolamine => 1-Acyl-sn-glycero-3-phosphoethanolamine. Phosphatidylethanolamine + H2O <=> 1-Acyl-sn-glycero-3-phosphoethanolamine + Fatty acid (R02053, EC 3.1.1.4). Catalysed by phospholipase A1/A2: JRG66_14970.
Phosphatidylethanolamine => 2-Acyl-sn-glycero-3-phosphoethanolamine. Phosphatidylethanolamine + H2O <=> 2-Acyl-sn-glycero-3-phosphoethanolamine + Fatty acid (R02054, EC 3.1.1.32). Catalysed by phospholipase A1/A2: JRG66_14970.

Modules complete in this genome
Phosphatidylethanolamine (PE) biosynthesis, PA => PS => PE (M00093)
